Tetrahydrofolate interconversion in Candidatus Macondimonas diazotrophica

Class: One-carbon metabolism. Proteins placed by automatic annotation (unreviewed entries).

Member: glycine hydroxymethyltransferase (EC 2.1.2.1). Genes: glyA (E4680_08075, A0A4Z0FAF6)
  (6R)-5,10-methylene-5,6,7,8-tetrahydrofolate + glycine + H2O = (6S)-5,6,7,8-tetrahydrofolate + L-serine [RHEA:15481]
Member: methylenetetrahydrofolate reductase (NADH) (EC 1.5.1.54); methylenetetrahydrofolate reductase [NAD(P)H] (EC 1.5.1.20). Genes: metF (E4680_07385, A0A4Z0FAN6)
  (6S)-5-methyl-5,6,7,8-tetrahydrofolate + NAD(+) = (6R)-5,10-methylene-5,6,7,8-tetrahydrofolate + NADH + H(+) [RHEA:19821]
Member: methenyltetrahydrofolate cyclohydrolase (EC 3.5.4.9); methylenetetrahydrofolate dehydrogenase (NADP(+)) (EC 1.5.1.5). Genes: folD (E4680_08590, A0A4Z0F7R2)
  (6R)-5,10-methenyltetrahydrofolate + H2O = (6R)-10-formyltetrahydrofolate + H(+) [RHEA:23700]
  (6R)-5,10-methylene-5,6,7,8-tetrahydrofolate + NADP(+) = (6R)-5,10-methenyltetrahydrofolate + NADPH [RHEA:22812]
